L-lysine degradation via saccharopine pathway in Lachancea thermotolerans CBS 6340

Class: Amino-acid degradation. Proteins placed by automatic annotation (unreviewed entries).

Other members. Genes: KLTH0G12188g (C5DMW4)
